IMP biosynthesis via salvage pathway in Sporothrix brasiliensis 5110

Class: Purine metabolism. Proteins placed by automatic annotation (unreviewed entries).

Other members. Genes: SPBR_03892 (A0A0C2FW70)
